Phenylalanine metabolism - Pseudaeromonas aegiceratis
KEGG pathway pagi00360
Organism: Pseudaeromonas aegiceratis (Prokaryotes > Bacteria > other Gammaproteobacteria > Pseudaeromonas)
Projected from a reference pathway through KEGG orthologs, so not all of it need apply to this organism.
Class: Metabolism > Amino acid metabolism

[Reactions]
* Phenylpyruvate <=> L-Phenylalanine. L-Phenylalanine + 2-Oxoglutarate <=> Phenylpyruvate + L-Glutamate (R00694, EC 2.6.1.57, 2.6.1.9). Catalysed by histidinol-phosphate aminotransferase: hisC (ABHF91_06505), hisC (ABHF91_08885); aromatic-amino-acid transaminase: ABHF91_07230.
* D-Phenylalanine <=> Phenylpyruvate. D-Phenylalanine + 2-Oxoglutarate <=> Phenylpyruvate + D-Glutamate (R01582, EC 2.6.1.21). Catalysed by D-alanine transaminase: ABHF91_12745.
* 2-Phenylacetamide => Phenylacetic acid. 2-Phenylacetamide + H2O <=> Phenylacetic acid + Ammonia (R02540, EC 3.5.1.4). Catalysed by amidase: ABHF91_01725, ABHF91_15595.
* L-Phenylalanine => 2-Phenylacetamide. L-Phenylalanine + Oxygen <=> 2-Phenylacetamide + CO2 (R00698, EC 1.11.1.21). Catalysed by catalase-peroxidase: katG (ABHF91_07800).
